# Cell cycle organisation > mitosis and meiosis > chromatin condensation > condensin II complex > component CAP-G2

Organism: Utricularia gibba
Source: MapMan bin assignment (PLAZA 5.0)

Genes assigned to this bin (1):
- unitig_0.g505

Identifier: 13.3.1.3.2
Parent bin: Cell cycle organisation > mitosis and meiosis > chromatin condensation > condensin II complex
